# Solyc12g010810.1 targets

Organism: Solanum lycopersicum
Source: PlantRegMap
Method: promoter motif matches that lie in conserved elements or pass the FunTFBS conservation filter

Targets with a functional binding site (FunTFBS) (44):
Cyp-3, SIZ1, Solyc00g013320.1, Solyc01g005370.2, Solyc01g010610.1, Solyc01g094800.2, Solyc02g060570.1, Solyc02g060580.1, Solyc02g060590.1, Solyc02g060600.1, Solyc02g061640.1, Solyc02g061680.1, Solyc02g061720.1, Solyc02g079390.2, Solyc02g087720.1, Solyc02g093060.2, Solyc03g007840.1, Solyc03g115660.2, Solyc03g119720.2, Solyc04g005590.2, Solyc04g050540.2, Solyc04g064860.1, Solyc04g081440.2, Solyc05g052590.1, Solyc05g054730.2,
Solyc06g024390.1, Solyc06g061000.2, Solyc06g066300.1, Solyc06g073960.2, Solyc06g084130.2, Solyc07g007040.2, Solyc10g009200.2, Solyc10g047640.1, Solyc10g050220.1, Solyc10g074430.1, Solyc10g081960.1, Solyc10g085450.1, Solyc11g010440.1, Solyc11g050890.1, Solyc11g068830.1, Solyc11g069230.1, Solyc12g010510.1, Solyc12g056970.1, Solyc12g099280.1

Targets with a motif in a conserved element (302):
GRAS10, Solyc07g005360.2, Solyc03g121020.2, Solyc03g113870.1, Solyc12g042340.1, Solyc01g104070.2, Solyc01g096830.2, Solyc11g056320.1, Solyc02g091940.2, Solyc01g020120.1, Solyc01g068050.2, Solyc06g068400.2, Solyc08g007770.2, Solyc02g014150.2, Solyc07g063470.1, CaM2, Solyc01g090650.1, Solyc02g083670.2, Solyc12g010900.1, Solyc02g083460.2, Solyc05g005520.1, mpka1;1, Solyc08g067980.1, Solyc02g084770.2, Solyc02g083840.1,
Solyc11g006070.1, Solyc07g062960.1, Solyc07g017820.1, Solyc11g065980.1, Solyc02g043880.1, Solyc06g052080.2, Solyc04g080450.1, Solyc01g008020.2, Solyc10g054560.1, Solyc01g106540.2, Solyc11g013190.1, GGPS, Solyc01g090210.2, Solyc02g077840.1, Solyc09g091420.2, Solyc04g077130.1, Solyc09g018910.1, Solyc05g007590.2, Solyc10g074620.1, Solyc12g038340.1, Solyc07g065040.2, Solyc12g042900.1, Solyc12g014030.1, Solyc03g005190.2, Solyc09g011820.2,
Solyc07g041070.2, Solyc12g014160.1, Solyc03g118020.2, Solyc07g064520.2, Solyc08g075080.2, Solyc04g016010.2, Solyc12g005570.1, csn5, Solyc11g013140.1, Solyc05g053490.2, Solyc01g108440.2, Solyc07g047980.1, AMT1-1, Solyc02g071890.2, Solyc00g013100.1, Solyc11g071950.1, Solyc11g006080.1, Solyc07g051920.1, Solyc04g071920.1, Solyc04g082690.1, Solyc00g256710.1, Solyc08g068840.2, Solyc11g007720.1, Solyc04g074710.2, Solyc10g080440.1,
Solyc05g055500.1, Solyc01g097730.2, Solyc11g007910.1, Solyc11g019960.1, Solyc05g006790.1, Solyc03g096830.2, MED6, Solyc10g018640.1, WRKY72b, Solyc05g008870.2, Solyc11g065630.1, Solyc02g082180.2, Solyc01g010440.2, Solyc01g103160.2, Solyc03g081250.1, Solyc08g062970.1, Solyc10g084640.1, Solyc03g118620.2, Solyc10g006490.2, Solyc11g073190.1, Solyc06g036220.1, Solyc07g007060.1, Solyc03g097980.2, Solyc06g072140.2, Solyc06g082220.2,
Solyc00g014850.1, Solyc10g080120.1, Solyc01g068330.2, Solyc09g008140.2, Solyc12g042080.1, Solyc12g098520.1, Solyc08g074570.1, Solyc12g095990.1, Solyc11g008380.1, Solyc09g007180.2, Solyc02g086810.1, Solyc10g008170.2, Solyc09g061580.1, Solyc12g088900.1, Solyc03g007070.2, Solyc10g084100.1, Solyc11g063630.1, Solyc05g008420.2, Solyc04g079850.1, Solyc04g054180.2, Solyc08g082480.2, Solyc06g036570.1, Solyc11g008360.1, Solyc08g075950.1, Solyc12g021320.1,
Solyc03g080140.2, Solyc03g116900.2, Solyc05g014410.1, Solyc02g085210.1, Solyc09g082960.1, Solyc11g038340.1, Solyc04g008090.2, Solyc08g078320.2, Solyc06g082840.2, Solyc08g076730.2, Solyc09g018180.1, Solyc11g045050.1, Solyc11g008780.1, Solyc08g008470.1, Solyc12g044610.1, Solyc07g052310.1, Solyc02g092930.1, Solyc12g019880.1, Solyc10g081790.1, Solyc03g121620.1, Solyc10g044740.1, SWI3D, Solyc02g090910.2, Solyc07g045150.2, ABCF6,
Solyc05g051040.2, Solyc07g006810.2, Solyc03g006580.2, Solyc01g100660.2, Solyc11g005980.1, Solyc06g082990.2, Solyc12g062510.1, Solyc11g051190.1, Solyc03g111020.2, Solyc12g010400.1, Solyc01g108420.2, Solyc01g106470.2, Solyc08g066900.1, Solyc09g082310.1, Solyc07g064230.2, Solyc07g063900.2, Solyc03g032060.1, Solyc04g007740.1, Solyc01g056840.1, Solyc12g010890.1, Solyc08g078220.2, Solyc09g061380.2, Solyc11g010180.1, Solyc06g053420.2, Solyc11g013550.1,
Solyc12g008780.1, Solyc11g067090.1, Solyc11g072270.1, Solyc11g008800.1, Solyc10g076730.1, Solyc08g082270.2, Solyc10g083140.1, Solyc03g121380.2, Solyc12g010790.1, Solyc04g079570.1, Solyc02g088910.2, Solyc08g079010.1, Solyc01g097110.1, Solyc01g097320.2, Solyc09g010650.1, Solyc05g008750.2, Solyc11g068550.1, Solyc06g074050.1, Solyc03g026230.1, Solyc01g096250.2, Solyc12g088880.1, Solyc10g006140.2, Solyc02g069980.2, Solyc02g094270.1, Solyc02g068800.1,
Solyc10g079840.1, Solyc12g008710.1, Solyc08g045770.1, Solyc05g010790.1, Solyc08g042010.2, Solyc07g062130.2, Solyc10g007400.2, Solyc11g006710.1, Solyc06g075410.2, Solyc06g009350.2, GAL83, Solyc01g103560.2, Solyc12g099360.1, ABCG28, Solyc06g084290.2, Solyc09g090340.1, EZ2, Solyc04g076040.2, Solyc05g051630.2, Solyc12g013870.1, Solyc02g078290.2, Solyc02g091950.2, Solyc11g065970.1, Solyc05g047390.1, Solyc04g072360.1,
Solyc01g108160.2, Solyc11g065220.1, Solyc07g008190.2, CaM3, Solyc11g013270.1, Solyc12g008590.1, Solyc06g009360.1, Solyc05g026060.1, Solyc05g044620.1, Solyc12g076350.1, Solyc00g009780.1, Solyc02g062180.2, Solyc12g088360.1, Solyc11g065670.1, Solyc03g118500.2, Solyc07g065470.2, Solyc11g051230.1, Solyc09g059310.2, Solyc11g008290.1, Solyc12g013470.1, Solyc09g015140.2, Solyc10g078660.1, Solyc05g007600.1, Solyc07g063510.2, Solyc00g112810.1,
Solyc06g069510.2, Solyc11g043180.1, Solyc10g079100.1, Solyc04g039620.2, Solyc11g012760.1, Solyc12g043040.1, Solyc03g111210.2, Solyc02g085770.2, PPCK1, APX6, Solyc12g009060.1, Solyc00g009090.2, Solyc04g015470.2, Solyc02g081280.1, Solyc11g007080.1, Solyc06g083200.1, Solyc04g072060.2, Solyc03g113230.1, Solyc05g055110.2, Solyc03g031950.1, Solyc07g007830.2, Solyc01g080130.2, Solyc00g009800.1, Solyc02g062910.1, Solyc05g006420.2,
Solyc08g083290.2, Solyc01g073920.2, Solyc10g079070.1, Solyc12g044800.1, Solyc05g043200.1, Solyc04g077870.2, Solyc07g015970.1, Solyc11g005590.1, Solyc12g044640.1, Solyc11g012120.1, Solyc01g088630.1, Solyc10g054570.1, Solyc06g005470.2, Solyc11g073030.1, Solyc01g007460.2, Solyc00g014830.2, Solyc09g014440.2, Solyc06g009640.1, Solyc04g063370.1, Solyc08g028770.1, ABCG11, Solyc07g056530.2, Solyc10g045180.1, Solyc07g043530.1, Solyc03g114040.2,
Solyc10g045170.1, Solyc10g050850.1
